One subsystem of SRR22360831_bin.6 (ParkinsonLab/Chicken_microbiome), a genome-scale metabolic model of Candidatus Gallimonas intestinigallinarum: 8 reactions and 2 genes.

1. Isocitrate:NADP+ oxidoreductase (decarboxylating), EC 1.1.1.42
   NADP + Isocitrate → CO2 + NADPH + 2-Oxoglutarate  (cytosol)
   Genes: k141_109975_9_968
   KEGG R00267; MetaNetX MNXR100781

2. acetyl-CoA:oxaloacetate C-acetyltransferase (thioester-hydrolysing), EC 2.3.3.3, 2.3.3.16, 2.3.3.1, 4.1.3.7
   H2O + Acetyl-CoA + Oxaloacetate → H+ + CoA + Citrate  (cytosol)
   Genes: k141_34079_3192_1888
   KEGG R00351; MetaNetX MNXR96920

3. Isocitrate:NADP+ oxidoreductase (decarboxylating), EC 1.1.1.42
   NADP + Isocitrate ⇌ H+ + NADPH + Oxalosuccinate  (cytosol)
   Genes: k141_109975_9_968
   KEGG R01899; MetaNetX MNXR105340

4. oxalosuccinate carboxy-lyase (2-oxoglutarate-forming), EC 1.1.1.42
   H+ + Oxalosuccinate → CO2 + 2-Oxoglutarate  (cytosol)
   Genes: k141_109975_9_968
   KEGG R00268; MetaNetX MNXR105305

5. Isocitrate:NADP+ oxidoreductase, EC 1.1.1.42
   NADP + D-threo-Isocitric acid ⇌ H+ + NADPH + Oxalosuccinate  (cytosol)
   Genes: k141_109975_9_968

6. Isocitrate:NADP+ oxidoreductase, EC 1.1.1.42
   NADP + D-erythro-Isocitric acid ⇌ H+ + NADPH + Oxalosuccinate  (cytosol)
   Genes: k141_109975_9_968

7. Isocitrate:NADP+ oxidoreductase (decarboxylating), EC 1.1.1.42
   NADP + D-threo-Isocitric acid → CO2 + NADPH + 2-Oxoglutarate  (cytosol)
   Genes: k141_109975_9_968

8. Isocitrate:NADP+ oxidoreductase (decarboxylating), EC 1.1.1.42
   NADP + D-erythro-Isocitric acid → CO2 + NADPH + 2-Oxoglutarate  (cytosol)
   Genes: k141_109975_9_968

Subsystem: partial TCA cycle (obligate autotrophs)